Pathway: Glycolysis / Gluconeogenesis - Alteromonas naphthalenivorans
KEGG pathway alt00010
Organism: Alteromonas naphthalenivorans (Prokaryotes > Bacteria > other Gammaproteobacteria > Alteromonas)
Projected from a reference pathway through KEGG orthologs, so not all of it need apply to this organism.
Class: Metabolism > Carbohydrate metabolism

Glycolysis is the process of converting glucose into pyruvate and generating small amounts of ATP (energy) and NADH (reducing power). It is a central pathway that produces important precursor metabolites: six-carbon compounds of glucose-6P and fructose-6P and three-carbon compounds of glycerone-P, glyceraldehyde-3P, glycerate-3P, phosphoenolpyruvate, and pyruvate. Acetyl-CoA, another important precursor metabolite, is produced by oxidative decarboxylation of pyruvate. When the enzyme genes of this pathway are examined in completely sequenced genomes, the reaction steps of three-carbon compounds from glycerone-P to pyruvate form a conserved core module, which is found in almost all organisms and which sometimes contains operon structures in bacterial genomes. Gluconeogenesis is a synthesis pathway of glucose from noncarbohydrate precursors. It is essentially a reversal of glycolysis with minor variations of alternative paths.

Glycolysis (Embden-Meyerhof pathway), glucose => pyruvate (module M00001, complete in this genome):
(1) alpha-D-Glucose => alpha-D-Glucose 6-phosphate. ATP + alpha-D-Glucose <=> ADP + alpha-D-Glucose 6-phosphate (R01786, EC 2.7.1.2). Catalysed by glucokinase: ambt_05830.
(2) alpha-D-Glucose 6-phosphate <=> D-Fructose 6-phosphate (R13199, EC 5.3.1.9). Catalysed by glucose-6-phosphate isomerase: pgi (ambt_01975).
(3) D-Fructose 6-phosphate => D-Fructose 1,6-bisphosphate. ATP + D-Fructose 6-phosphate <=> ADP + D-Fructose 1,6-bisphosphate (R00756, EC 2.7.1.11). Catalysed by 6-phosphofructokinase 1: ambt_07825.
(4) D-Fructose 1,6-bisphosphate <=> Glycerone phosphate + D-Glyceraldehyde 3-phosphate (R01068, EC 4.1.2.13). Catalysed by fructose-bisphosphate aldolase, class I: ambt_14385.
(5) Glycerone phosphate <=> D-Glyceraldehyde 3-phosphate. D-Glyceraldehyde 3-phosphate <=> Glycerone phosphate (R01015, EC 5.3.1.1). Catalysed by triosephosphate isomerase (TIM): ambt_09475.
(6) D-Glyceraldehyde 3-phosphate <=> 3-Phospho-D-glyceroyl phosphate. D-Glyceraldehyde 3-phosphate + Orthophosphate + NAD+ <=> 3-Phospho-D-glyceroyl phosphate + NADH + H+ (R01061, EC 1.2.1.12). Catalysed by glyceraldehyde 3-phosphate dehydrogenase (phosphorylating): ambt_05880, ambt_05845.
(7) 3-Phospho-D-glyceroyl phosphate <=> 3-Phospho-D-glycerate. ATP + 3-Phospho-D-glycerate <=> ADP + 3-Phospho-D-glyceroyl phosphate (R01512, EC 2.7.2.3). Catalysed by phosphoglycerate kinase: ambt_14390.
(8) 3-Phospho-D-glycerate <=> 2-Phospho-D-glycerate. 2-Phospho-D-glycerate <=> 3-Phospho-D-glycerate (R01518, EC 5.4.2.11). Catalysed by 2,3-bisphosphoglycerate-dependent phosphoglycerate mutase: ambt_16565.
(9) 2-Phospho-D-glycerate <=> Phosphoenolpyruvate. 2-Phospho-D-glycerate <=> Phosphoenolpyruvate + H2O (R00658, EC 4.2.1.11). Catalysed by enolase 1/2/3: eno (ambt_13980).
(10) Phosphoenolpyruvate => Pyruvate. ATP + Pyruvate <=> ADP + Phosphoenolpyruvate (R00200, EC 2.7.1.40). Catalysed by pyruvate kinase: ambt_05805.

Gluconeogenesis, oxaloacetate => fructose-6P (module M00003, complete in this genome):
(1) Oxaloacetate => Phosphoenolpyruvate. ATP + Oxaloacetate <=> ADP + Phosphoenolpyruvate + CO2 (R00341, EC 4.1.1.49). Catalysed by phosphoenolpyruvate carboxykinase (ATP): ambt_21360.
(2) Phosphoenolpyruvate <=> 2-Phospho-D-glycerate. Reaction R00658 (eno), as in step 9 of module M00001.
(3) 2-Phospho-D-glycerate <=> 3-Phospho-D-glycerate. Reaction R01518 (ambt_16565), as in step 8 of module M00001.
(4) 3-Phospho-D-glycerate <=> 3-Phospho-D-glyceroyl phosphate. Reaction R01512 (ambt_14390), as in step 7 of module M00001.
(5) 3-Phospho-D-glyceroyl phosphate <=> D-Glyceraldehyde 3-phosphate. Reaction R01061 (ambt_05880, ambt_05845), as in step 6 of module M00001.
(6) D-Glyceraldehyde 3-phosphate <=> Glycerone phosphate. Reaction R01015 (ambt_09475), as in step 5 of module M00001.
(7) Glycerone phosphate + D-Glyceraldehyde 3-phosphate <=> D-Fructose 1,6-bisphosphate. Reaction R01068 (ambt_14385), as in step 4 of module M00001.
(8) D-Fructose 1,6-bisphosphate => D-Fructose 6-phosphate. D-Fructose 1,6-bisphosphate + H2O <=> D-Fructose 6-phosphate + Orthophosphate (R00762, EC 3.1.3.11). Catalysed by fructose-1,6-bisphosphatase I: ambt_17435.

Pyruvate oxidation, pyruvate => acetyl-CoA (module M00307, complete in this genome):
(1) Pyruvate + Thiamin diphosphate => 2-(alpha-Hydroxyethyl)thiamine diphosphate. Pyruvate + Thiamin diphosphate <=> 2-(alpha-Hydroxyethyl)thiamine diphosphate + CO2 (R00014, EC 1.2.4.1). Catalysed by pyruvate dehydrogenase E1 component: aceE (ambt_02315).
(2) 2-(alpha-Hydroxyethyl)thiamine diphosphate + Enzyme N6-(lipoyl)lysine <=> [Dihydrolipoyllysine-residue acetyltransferase] S-acetyldihydrolipoyllysine + Thiamin diphosphate (R03270, EC 1.2.4.1). Catalysed by pyruvate dehydrogenase E1 component: aceE.
(3) [Dihydrolipoyllysine-residue acetyltransferase] S-acetyldihydrolipoyllysine <=> Acetyl-CoA + Enzyme N6-(dihydrolipoyl)lysine. Acetyl-CoA + Enzyme N6-(dihydrolipoyl)lysine <=> CoA + [Dihydrolipoyllysine-residue acetyltransferase] S-acetyldihydrolipoyllysine (R02569, EC 2.3.1.12). Catalysed by pyruvate dehydrogenase E2 component (dihydrolipoyllysine-residue acetyltransferase): ambt_02320.
* Alternative to steps 1-3: Pyruvate => Acetyl-CoA. Pyruvate + CoA + NAD+ <=> Acetyl-CoA + CO2 + NADH + H+ (R00209, EC 1.2.1.104). Catalysed by pyruvate dehydrogenase E1 component: aceE; dihydrolipoyl dehydrogenase: ambt_02325; pyruvate dehydrogenase E2 component (dihydrolipoyllysine-residue acetyltransferase): ambt_02320.
(4) Enzyme N6-(dihydrolipoyl)lysine <=> Enzyme N6-(lipoyl)lysine. Enzyme N6-(dihydrolipoyl)lysine + NAD+ <=> Enzyme N6-(lipoyl)lysine + NADH + H+ (R07618, EC 1.8.1.4). Catalysed by dihydrolipoyl dehydrogenase: ambt_02325.

Further reactions:
* alpha-D-Glucose <=> beta-D-Glucose (R01602, EC 5.1.3.3). Catalysed by aldose 1-epimerase: ambt_17380.
* beta-D-Glucose => beta-D-Glucose 6-phosphate. ATP + beta-D-Glucose <=> ADP + beta-D-Glucose 6-phosphate (R01600, EC 2.7.1.2). Catalysed by glucokinase: ambt_05830.
* alpha-D-Glucose 6-phosphate <=> beta-D-Glucose 6-phosphate (R02739, EC 5.1.3.15, 5.3.1.9). Catalysed by glucose-6-phosphate 1-epimerase: ambt_05840; glucose-6-phosphate isomerase: pgi.
* alpha-D-Glucose 6-phosphate <=> beta-D-Fructose 6-phosphate (R02740, EC 5.3.1.9). Catalysed by glucose-6-phosphate isomerase: pgi.
* Pyruvate <=> Phosphoenolpyruvate. ATP + Pyruvate + H2O <=> AMP + Phosphoenolpyruvate + Orthophosphate (R00199, EC 2.7.9.2). Catalysed by pyruvate, water dikinase: ambt_09865.
* Acetate => Acetyl-CoA. ATP + Acetate + CoA <=> AMP + Diphosphate + Acetyl-CoA (R00235, EC 6.2.1.1). Catalysed by acetyl-CoA synthetase: ambt_00275.
* Acetaldehyde <=> Acetate. Acetaldehyde + NAD+ + H2O <=> Acetate + NADH + H+ (R00710, EC 1.2.1.3). Catalysed by aldehyde dehydrogenase (NAD+): ambt_15795.
* Acetaldehyde <=> Acetate. Acetaldehyde + NADP+ + H2O <=> Acetate + NADPH + H+ (R00711, EC 1.2.1.-). Catalysed by aldehyde dehydrogenase: ambt_01100.
* Ethanol <=> Acetaldehyde. Ethanol + NADP+ <=> Acetaldehyde + NADPH + H+ (R00746, EC 1.1.1.2). Catalysed by alcohol/geraniol dehydrogenase (NADP+): ambt_11195.
* Ethanol <=> Acetaldehyde. Ethanol + NAD+ <=> Acetaldehyde + NADH + H+ (R00754, EC 1.1.1.1). Catalysed by S-(hydroxymethyl)glutathione dehydrogenase / alcohol dehydrogenase: ambt_01940.
* D-Glucose 1-phosphate <=> alpha-D-Glucose 6-phosphate (R00959, EC 5.4.2.2). Catalysed by phosphoglucomutase: ambt_11070.
* D-Glucose => alpha-D-Glucose 6-phosphate. Protein N(pi)-phospho-L-histidine + D-Glucose <=> Protein histidine + alpha-D-Glucose 6-phosphate (R02738, EC 2.7.1.199). Catalysed by sugar PTS system EIIA component: ambt_11020.
* Salicin => Salicin 6-phosphate. Protein N(pi)-phospho-L-histidine + Salicin <=> Protein histidine + Salicin 6-phosphate (R04394, EC 2.7.1.-). Catalysed by sugar PTS system EIIA component: ambt_11020.
* Arbutin => Arbutin 6-phosphate. Protein N(pi)-phospho-L-histidine + Arbutin <=> Protein histidine + Arbutin 6-phosphate (R05132, EC 2.7.1.-). Catalysed by sugar PTS system EIIA component: ambt_11020.
* Ethanol <=> Acetaldehyde. Ethanol + 2 Ferricytochrome c <=> 2 Ferrocytochrome c + Acetaldehyde + 2 H+ (R05198, EC 1.1.2.8). Catalysed by alcohol dehydrogenase (cytochrome c): ambt_01200.

Modules complete in this genome:
* Glycolysis, core module involving three-carbon compounds (M00002)
* Gluconeogenesis, oxaloacetate => fructose-6P (M00003)
* Glycolysis (Embden-Meyerhof pathway), glucose => pyruvate (M00001)
* Pyruvate oxidation, pyruvate => acetyl-CoA (M00307)
